3-phenylpropanoate degradation in Mycobacterium stomatepiae

Class: Aromatic compound metabolism. Proteins placed by automatic annotation (unreviewed entries).

Member: 3-carboxyethylcatechol 2,3-dioxygenase (EC 1.13.11.16). Genes: mhpB (MSTO_47130, A0A7I7QDW0)
  (2E)-3-(2,3-dihydroxyphenyl)prop-2-enoate + O2 = (2Z,4E,7E)-2-hydroxy-6-oxonona-2,4,7-trienedioate + H(+) [RHEA:25054]
  3-(2,3-dihydroxyphenyl)propanoate + O2 = (2Z,4E)-2-hydroxy-6-oxonona-2,4-dienedioate + H(+) [RHEA:23840]
